Cell cycle organisation > mitosis and meiosis > chromosome segregation > centromere assembly and maintenance > centromere maintenance factor (GIP)
Triticum dicoccoides, MapMan bin assignment (PLAZA 5.0)

Identifier: 13.3.2.2.2
Parent bin: Cell cycle organisation > mitosis and meiosis > chromosome segregation > centromere assembly and maintenance

Genes assigned to this bin (2):
- LOC119312575 (mitotic-spindle organizing protein 1B-like)
- LOC119303879 (mitotic-spindle organizing protein 1B-like)
